Organism: Spelaeicoccus albus. Proteins placed by automatic annotation (unreviewed entries).

Member: aconitate hydratase (EC 4.2.1.3). Genes: BJY26_002476 (A0A7Z0D3I3)
  citrate = D-threo-isocitrate [RHEA:10336]
Member: methylisocitrate lyase (EC 4.1.3.30). Genes: BJY26_003709 (A0A7Z0D5W3)
  (2S,3R)-3-hydroxybutane-1,2,3-tricarboxylate = pyruvate + succinate [RHEA:16809]
Member: 3-isopropylmalate dehydratase (EC 4.2.1.33). Genes: leuC (BJY26_002020, A0A7Z0IHG8)
  (2R,3S)-3-isopropylmalate = (2S)-2-isopropylmalate [RHEA:32287]

Pathway: propanoate degradation (organic acid metabolism) in Spelaeicoccus albus.
